A KEGG organism pathway
Organism: Lachnoanaerobaculum gingivalis (Prokaryotes > Bacteria > Clostridia > Lachnoanaerobaculum)
The steps and any description are KEGG's general ones. This genome's genes are matched to them by orthology.

## Reaction sequence 1 (genes listed for only part of it)
(1) CO2 + D-Ribulose 1,5-bisphosphate => 3-Phospho-D-glycerate. Reaction R00024. No gene is listed for this step.
(2) 3-Phospho-D-glycerate => 3-Phospho-D-glyceroyl phosphate. ATP + 3-Phospho-D-glycerate <=> ADP + 3-Phospho-D-glyceroyl phosphate (R01512, EC 2.7.2.3). Catalysed by phosphoglycerate kinase: QJR73_13210.
(3) 3-Phospho-D-glyceroyl phosphate => D-Glyceraldehyde 3-phosphate. D-Glyceraldehyde 3-phosphate + Orthophosphate + NAD+ <=> 3-Phospho-D-glyceroyl phosphate + NADH + H+ (R01061, EC 1.2.1.12). Catalysed by glyceraldehyde 3-phosphate dehydrogenase (phosphorylating): gap (QJR73_13215).
(4) D-Glyceraldehyde 3-phosphate <=> Glycerone phosphate (R01015, EC 5.3.1.1). Catalysed by triosephosphate isomerase (TIM): tpiA (QJR73_13205).
(5) D-Glyceraldehyde 3-phosphate + Glycerone phosphate => D-Fructose 1,6-bisphosphate. D-Fructose 1,6-bisphosphate <=> Glycerone phosphate + D-Glyceraldehyde 3-phosphate (R01068, EC 4.1.2.13). Catalysed by fructose-bisphosphate aldolase, class II: fba (QJR73_05230), QJR73_11205, QJR73_11695.
(6) D-Fructose 1,6-bisphosphate => D-Fructose 6-phosphate. D-Fructose 1,6-bisphosphate + H2O <=> D-Fructose 6-phosphate + Orthophosphate (R00762, EC 3.1.3.11). Catalysed by fructose-1,6-bisphosphatase III: QJR73_05300.
(7) D-Fructose 6-phosphate + D-Glyceraldehyde 3-phosphate <=> D-Erythrose 4-phosphate + D-Xylulose 5-phosphate (R01067, EC 2.2.1.1). Catalysed by transketolase: tkt (QJR73_07545).
(8) D-Erythrose 4-phosphate + Glycerone phosphate => Sedoheptulose 1,7-bisphosphate. Sedoheptulose 1,7-bisphosphate <=> Glycerone phosphate + D-Erythrose 4-phosphate (R01829, EC 4.1.2.13). Catalysed by fructose-bisphosphate aldolase, class II: fba, QJR73_11205, QJR73_11695.
(9) From the product of step 7: D-Erythrose 4-phosphate + D-Fructose 6-phosphate => Sedoheptulose 7-phosphate + D-Glyceraldehyde 3-phosphate. Sedoheptulose 7-phosphate + D-Glyceraldehyde 3-phosphate <=> D-Erythrose 4-phosphate + D-Fructose 6-phosphate (R08575, EC 2.2.1.2). Catalysed by transaldolase: fsa (QJR73_07555).
(10) From the product of step 8: Sedoheptulose 1,7-bisphosphate => Sedoheptulose 7-phosphate. Reaction R01845. No gene is listed for this step.
(11) Sedoheptulose 7-phosphate + D-Glyceraldehyde 3-phosphate <=> D-Ribose 5-phosphate + D-Xylulose 5-phosphate (R01641, EC 2.2.1.1). Catalysed by transketolase: tkt.
(12) D-Ribose 5-phosphate <=> D-Ribulose 5-phosphate (R01056, EC 5.3.1.6). Catalysed by ribose 5-phosphate isomerase B: rpiB (QJR73_01130), QJR73_11660.
(13) From the product of step 11: D-Xylulose 5-phosphate => D-Ribulose 5-phosphate. D-Ribulose 5-phosphate <=> D-Xylulose 5-phosphate (R01529, EC 5.1.3.1). Catalysed by ribulose-phosphate 3-epimerase: rpe (QJR73_03530).
(14) D-Ribulose 5-phosphate => D-Ribulose 1,5-bisphosphate. Reaction R01523. No gene is listed for this step.

## Further reactions
Pyruvate => Phosphoenolpyruvate. ATP + Pyruvate + Orthophosphate <=> AMP + Phosphoenolpyruvate + Diphosphate (R00206, EC 2.7.9.1). Catalysed by pyruvate, orthophosphate dikinase: ppdK (QJR73_09335).
Oxaloacetate => Phosphoenolpyruvate. ATP + Oxaloacetate <=> ADP + Phosphoenolpyruvate + CO2 (R00341, EC 4.1.1.49). Catalysed by phosphoenolpyruvate carboxykinase (ATP): pckA (QJR73_09550).

This pathway is Carbon fixation in photosynthetic organisms - Lachnoanaerobaculum gingivalis.
KEGG pathway lgg00710
Class: Metabolism > Energy metabolism
